L-histidine biosynthesis in Halogeometricum rufum

Class: Amino-acid biosynthesis. Proteins placed by automatic annotation (unreviewed entries).

Sub-pathway: L-histidine from 5-phospho-alpha-D-ribose 1-diphosphate
Step 1 of 9: ATP phosphoribosyltransferase (EC 2.4.2.17). Genes: hisG (SAMN04487947_0290, A0A1I6FZI4)
  1-(5-phospho-beta-D-ribosyl)-ATP + diphosphate = 5-phospho-alpha-D-ribose 1-diphosphate + ATP [RHEA:18473]
Step 2 of 9: phosphoribosyl-ATP diphosphatase (EC 3.6.1.31). Genes: hisE (SAMN04487947_0639, A0A1I6G6P9)
  1-(5-phospho-beta-D-ribosyl)-ATP + H2O = 1-(5-phospho-beta-D-ribosyl)-5'-AMP + diphosphate + H(+) [RHEA:22828]
Step 3 of 9: phosphoribosyl-AMP cyclohydrolase (EC 3.5.4.19). Genes: hisI (SAMN04487947_0076, A0A1I6FVC8)
  1-(5-phospho-beta-D-ribosyl)-5'-AMP + H2O = 1-(5-phospho-beta-D-ribosyl)-5-[(5-phospho-beta-D-ribosylamino)methylideneamino]imidazole-4-carboxamide [RHEA:20049]
Step 4 of 9: 1-(5-phosphoribosyl)-5-[(5-phosphoribosylamino)methylideneamino]imidazole-4-carboxamide isomerase (EC 5.3.1.16). Genes: hisA (SAMN04487947_0071, A0A1I6FVL7)
  1-(5-phospho-beta-D-ribosyl)-5-[(5-phospho-beta-D-ribosylamino)methylideneamino]imidazole-4-carboxamide = 5-[(5-phospho-1-deoxy-D-ribulos-1-ylimino)methylamino]-1-(5-phospho-beta-D-ribosyl)imidazole-4-carboxamide [RHEA:15469]
Step 5 of 9: imidazole glycerol-phosphate synthase (EC 4.3.2.10). Genes: hisF (SAMN04487947_1336, A0A1I6GLB9)
  5-[(5-phospho-1-deoxy-D-ribulos-1-ylimino)methylamino]-1-(5-phospho-beta-D-ribosyl)imidazole-4-carboxamide + L-glutamine = D-erythro-1-(imidazol-4-yl)glycerol 3-phosphate + 5-amino-1-(5-phospho-beta-D-ribosyl)imidazole-4-carboxamide + L-glutamate + H(+) [RHEA:24793]
Step 5 of 9: imidazole glycerol-phosphate synthase (EC 4.3.2.10); glutaminase (EC 3.5.1.2). Genes: hisH (SAMN04487947_0654, A0A1I6G6T3)
  5-[(5-phospho-1-deoxy-D-ribulos-1-ylimino)methylamino]-1-(5-phospho-beta-D-ribosyl)imidazole-4-carboxamide + L-glutamine = D-erythro-1-(imidazol-4-yl)glycerol 3-phosphate + 5-amino-1-(5-phospho-beta-D-ribosyl)imidazole-4-carboxamide + L-glutamate + H(+) [RHEA:24793]
  L-glutamine + H2O = L-glutamate + NH4(+) [RHEA:15889]
Step 6 of 9: imidazoleglycerol-phosphate dehydratase (EC 4.2.1.19). Genes: hisB (SAMN04487947_0063, A0A1I6FVG6)
  D-erythro-1-(imidazol-4-yl)glycerol 3-phosphate = 3-(imidazol-4-yl)-2-oxopropyl phosphate + H2O [RHEA:11040]
Step 7 of 9: histidinol-phosphate transaminase (EC 2.6.1.9). Genes: hisC (SAMN04487947_1688, A0A1I6GV94)
  L-histidinol phosphate + 2-oxoglutarate = 3-(imidazol-4-yl)-2-oxopropyl phosphate + L-glutamate [RHEA:23744]
Step 8 of 9: histidinol-phosphatase (EC 3.1.3.15). Genes: SAMN04487947_2526 (A0A1I6HUL4)
  L-histidinol phosphate + H2O = L-histidinol + phosphate [RHEA:14465]
Step 9 of 9: histidinol dehydrogenase (EC 1.1.1.23). Genes: hisD (SAMN04487947_2286, A0A1I6HPD6)
  L-histidinol + 2 NAD(+) + H2O = L-histidine + 2 NADH + 3 H(+) [RHEA:20641]
